Pathway: Degradation of flavonoids - Pectobacterium araliae
KEGG pathway parl00946
Organism: Pectobacterium araliae (Prokaryotes > Bacteria > Enterobacteria > Pectobacterium)
The steps and any description are KEGG's general ones. This genome's genes are matched to them by orthology.
Only part of this genome's gene assignments is listed here.
Class: Metabolism > Biosynthesis of other secondary metabolites

## Reactions
* Daidzin => Daidzein. Daidzin + H2O <=> Daidzein + beta-D-Glucose (R13051, EC 3.2.1.21). Catalysed by beta-glucosidase: bglX (PEC302110_15790).
* Genistin => Genistein. Genistin + H2O <=> Genistein + beta-D-Glucose (R13052, EC 3.2.1.21). Catalysed by beta-glucosidase: bglX.
* Isoquercitrin => Quercetin. Isoquercitrin + H2O <=> Quercetin + beta-D-Glucose (R13065, EC 3.2.1.21). Catalysed by beta-glucosidase: bglX.
* Naringenin 7-O-beta-D-glucoside => Naringenin. Naringenin 7-O-beta-D-glucoside + H2O <=> Naringenin + beta-D-Glucose (R13081, EC 3.2.1.21). Catalysed by beta-glucosidase: bglX.
